Pathway: DNA replication - Streptomyces carpaticus SCPM-O-B-9993
KEGG pathway scaf03030
Organism: Streptomyces carpaticus SCPM-O-B-9993 (Prokaryotes > Bacteria > Actinomycetota > Kitasatosporales)
Genes are placed on KEGG's reference pathway by orthology. The organism may not use every step.
Only part of this genome's gene assignments is listed here.
Class: Genetic Information Processing > Replication and repair

A complex network of interacting proteins and enzymes is required for DNA replication. Generally, DNA replication follows a multistep enzymatic pathway. At the DNA replication fork, a DNA helicase (DnaB or MCM complex) precedes the DNA synthetic machinery and unwinds the duplex parental DNA in cooperation with the SSB or RPA. On the leading strand, replication occurs continuously in a 5 to 3 direction, whereas on the lagging strand, DNA replication occurs discontinuously by synthesis and joining of short Okazaki fragments. In prokaryotes, the leading strand replication apparatus consists of a DNA polymerase (pol III core), a sliding clamp (beta), and a clamp loader (gamma delta complex). The DNA primase (DnaG) is needed to form RNA primers. Normally, during replication of the lagging-strand DNA template, an RNA primer is removed either by an RNase H or by the 5 to 3 exonuclease activity of DNA pol I, and the DNA ligase joins the Okazaki fragments. In eukaryotes, three DNA polymerases (alpha, delta, and epsilon) have been identified. DNA primase forms a permanent complex with DNA polymerase alpha. PCNA and RFC function as a clamp and a clamp loader. FEN 1 and RNase H1 remove the RNA from the Okazaki fragments and DNA ligase I joins the DNA.

Genes:
dnaN (N0X72_14725): DNA polymerase III subunit beta [K02338; EC 2.7.7.7]
